Pathway: Glyoxylate and dicarboxylate metabolism - Mandrillus leucophaeus (drill)
KEGG pathway mleu00630
Organism: Mandrillus leucophaeus (drill) (Eukaryotes > Animals > Mammals > Primates)
Projected from a reference pathway through KEGG orthologs, so not all of it need apply to this organism.
Class: Metabolism > Carbohydrate metabolism

[Propanoyl-CoA metabolism, propanoyl-CoA => succinyl-CoA (module M00741, complete in this genome)]
1) Propanoyl-CoA => (S)-Methylmalonyl-CoA. ATP + Propanoyl-CoA + HCO3- <=> ADP + Orthophosphate + (S)-Methylmalonyl-CoA (R01859, EC 6.4.1.3). Catalysed by propionyl-CoA carboxylase alpha subunit: PCCA (105549313); propionyl-CoA carboxylase beta subunit: PCCB (105553870).
2) (S)-Methylmalonyl-CoA => (R)-Methylmalonyl-CoA. (R)-Methylmalonyl-CoA <=> (S)-Methylmalonyl-CoA (R02765, EC 5.1.99.1). Catalysed by methylmalonyl-CoA/ethylmalonyl-CoA epimerase: MCEE (105540149).
3) (R)-Methylmalonyl-CoA <=> Succinyl-CoA (R00833, EC 5.4.99.2). Catalysed by methylmalonyl-CoA mutase: MMUT (105552623).

[Photorespiration (module M00532, partly present)]
1) D-Ribulose 1,5-bisphosphate => 2-Phosphoglycolate + 3-Phospho-D-glycerate. Reaction R03140. No gene is listed for this step.
2) 2-Phosphoglycolate => Glycolate. Reaction R01334. No gene is listed for this step.
3) Glycolate + Oxygen <=> Glyoxylate + Hydrogen peroxide (R00475, EC 1.1.3.15). Catalysed by (S)-2-hydroxy-acid oxidase: HAO2 (105541271), HAO1 (105552789).
4) Hydrogen peroxide => Oxygen. 2 Hydrogen peroxide <=> Oxygen + 2 H2O (R00009, EC 1.11.1.6). Catalysed by catalase: CAT (105528698).
5) From the product of step 3: Glyoxylate + L-Glutamate => 2-Oxoglutarate + Glycine. Glycine + 2-Oxoglutarate <=> Glyoxylate + L-Glutamate (R00372, EC 2.6.1.44). Catalysed by alanine-glyoxylate transaminase / (R)-3-amino-2-methylpropionate-pyruvate transaminase: AGXT2 (105531239); alanine-glyoxylate transaminase / serine-glyoxylate transaminase / serine-pyruvate transaminase: AGXT (105551227).
* Alternative to step 5: Glyoxylate => Glycine. L-Alanine + Glyoxylate <=> Pyruvate + Glycine (R00369, EC 2.6.1.44). Catalysed by alanine-glyoxylate transaminase / (R)-3-amino-2-methylpropionate-pyruvate transaminase: AGXT2; alanine-glyoxylate transaminase / serine-glyoxylate transaminase / serine-pyruvate transaminase: AGXT.
6) Glycine => L-Serine. 5,10-Methylenetetrahydrofolate + Glycine + H2O <=> Tetrahydrofolate + L-Serine (R00945, EC 2.1.2.1). Catalysed by glycine hydroxymethyltransferase: SHMT1 (105536039), SHMT2 (105545564).
7) L-Serine + Glyoxylate <=> Hydroxypyruvate + Glycine (R00588, EC 2.6.1.45). Catalysed by alanine-glyoxylate transaminase / serine-glyoxylate transaminase / serine-pyruvate transaminase: AGXT.
8) Hydroxypyruvate => D-Glycerate. D-Glycerate + NAD+ <=> Hydroxypyruvate + NADH + H+ (R01388, EC 1.1.1.81). Catalysed by glyoxylate/hydroxypyruvate reductase: GRHPR (105532047). Alternatively: D-Glycerate + NADP+ <=> Hydroxypyruvate + NADPH + H+ (R01392, EC 1.1.1.79, 1.1.1.81). Catalysed by glyoxylate/hydroxypyruvate reductase: GRHPR.
9) D-Glycerate => 3-Phospho-D-glycerate. Reaction R01514. No gene is listed for this step.
10) From the product of step 7: Glycine => Ammonia. Glycine + Tetrahydrofolate + NAD+ <=> 5,10-Methylenetetrahydrofolate + Ammonia + CO2 + NADH + H+ (R01221, EC 1.4.1.27). Catalysed by glycine cleavage system P protein (glycine dehydrogenase): GLDC (105531881); dihydrolipoyl dehydrogenase: DLD (105544089); glycine cleavage system T protein (aminomethyltransferase): AMT (105540347); glycine cleavage system H protein: 105532556, 105543030.

[Glyoxylate cycle (module M00012, partly present)]
1) Acetyl-CoA + Oxaloacetate <=> Citrate. Citrate + CoA <=> Acetyl-CoA + H2O + Oxaloacetate (R00351, EC 2.3.3.1). Catalysed by citrate synthase: CS (105529945).
2) Citrate <=> cis-Aconitate. Citrate <=> cis-Aconitate + H2O (R01325, EC 4.2.1.3). Catalysed by aconitate hydratase: ACO2 (105538822), ACO1 (105539629).
3) cis-Aconitate <=> Isocitrate. Isocitrate <=> cis-Aconitate + H2O (R01900, EC 4.2.1.3). Catalysed by aconitate hydratase: ACO2, ACO1.
4) Isocitrate => Glyoxylate. Reaction R00479. No gene is listed for this step.
5) Acetyl-CoA + Glyoxylate => (S)-Malate. Reaction R00472 or R00473 then R10612. No gene is listed for this step.
6) (S)-Malate <=> Oxaloacetate. (S)-Malate + NAD+ <=> Oxaloacetate + NADH + H+ (R00342, EC 1.1.1.37). Catalysed by malate dehydrogenase: MDH1 (105544718); malate dehydrogenase: MDH2 (105536843).

[Further reactions]
* Acetyl-CoA => Acetoacetyl-CoA. 2 Acetyl-CoA <=> CoA + Acetoacetyl-CoA (R00238, EC 2.3.1.9). Catalysed by acetyl-CoA C-acetyltransferase: ACAT2 (105536535), ACAT1 (105543015).
* (2S)-Ethylmalonyl-CoA <=> (2R)-Ethylmalonyl-CoA (R09979, EC 5.1.99.1). Catalysed by methylmalonyl-CoA/ethylmalonyl-CoA epimerase: MCEE.
* Glycolate <=> Glyoxylate. Glycolate + NADP+ <=> Glyoxylate + NADPH + H+ (R00465, EC 1.1.1.79). Catalysed by glyoxylate/hydroxypyruvate reductase: GRHPR.
* L-Glutamate => L-Glutamine. ATP + L-Glutamate + Ammonia <=> ADP + Orthophosphate + L-Glutamine (R00253, EC 6.3.1.2). Catalysed by glutamine synthetase: GLUL (105534205).
* Hydroxypyruvate <=> 2-Hydroxy-3-oxopropanoate (R01394, EC 5.3.1.22). Catalysed by hydroxypyruvate isomerase: HYI (105555059).
* D-Glycerate => 2-Phospho-D-glycerate. D-Glycerate + ATP <=> 2-Phospho-D-glycerate + ADP (R08572, EC 2.7.1.165). Catalysed by glycerate 2-kinase: GLYCTK (105544011).
* Acetate => Acetyl-CoA. ATP + Acetate + CoA <=> AMP + Diphosphate + Acetyl-CoA (R00235, EC 6.2.1.1). Catalysed by acetyl-CoA synthetase: ACSS1 (105530819), ACSS2 (105533851).
* 4-Hydroxy-2-oxoglutarate <=> Pyruvate + Glyoxylate (R00470, EC 4.1.3.16). Catalysed by 4-hydroxy-2-oxoglutarate aldolase: HOGA1 (105554171).
* N-Formylderivatives => Formate. L-Formylkynurenine + H2O <=> Formate + L-Kynurenine (R01959, EC 3.5.1.9). Catalysed by arylformamidase: AFMID (105545713).

[Compounds on the reference map, across all species]
Oxygen; CO2; Ammonia; Pyruvate; Acetyl-CoA; L-Glutamate; 2-Oxoglutarate; Hydrogen peroxide; Acetate; Oxaloacetate; Glycine; Succinate; Glyoxylate; L-Aspartate; Formate; L-Glutamine; L-Serine; Succinyl-CoA; Propanoyl-CoA; Glycerone phosphate; Butanoyl-CoA; (S)-Malate; Citrate; Glycolate; Hydroxypyruvate; 3-Phospho-D-glycerate; Oxalate; D-Glycerate; Glycolaldehyde; Isocitrate; Oxalyl-CoA; Acetoacetyl-CoA; cis-Aconitate; meso-Tartaric acid; 2-Phospho-D-glycerate; (S)-Methylmalonyl-CoA; Formyl-CoA; Crotonoyl-CoA; Pentanoyl-CoA; (R,R)-Tartaric acid; Dihydroxyfumarate; 2-Phosphoglycolate; 4-Hydroxy-2-oxoglutarate; 2-Hydroxy-3-oxopropanoate; D-Ribulose 1,5-bisphosphate; (R)-Methylmalonyl-CoA; Ethylene glycol; Mesaconate; 3-Ethylmalate; 3-Oxalomalate; 3-Propylmalate; Formyl phosphate; 2-Hydroxy-3-oxoadipate; 2-Hydroxy-3-oxosuccinate; trans-2,3-Epoxysuccinate; (R)-3-Hydroxybutanoyl-CoA; L-threo-3-Methylaspartate; L-Malyl-CoA; Iminoaspartate; L-erythro-3-Methylmalyl-CoA; 2-Methylfumaryl-CoA; N-Formylderivatives; (2S)-Ethylmalonyl-CoA; (2S)-Methylsuccinyl-CoA; D-erythro-3-Hydroxyaspartate; (2R)-Ethylmalonyl-CoA; D-Ribulose 1-phosphate

[Modules complete in this genome]
* Propanoyl-CoA metabolism, propanoyl-CoA => succinyl-CoA (M00741)
* Glycine cleavage system (M00621)

[Related pathways]
* Glycolysis / Gluconeogenesis; Citrate cycle (TCA cycle); Pentose phosphate pathway; Ascorbate and aldarate metabolism; Fatty acid degradation; Purine metabolism; Alanine, aspartate and glutamate metabolism; Glycine, serine and threonine metabolism; Cysteine and methionine metabolism; Pyruvate metabolism; Vitamin B6 metabolism; Nitrogen metabolism
